Organism: Nocardioides panaciterrulae. Proteins placed by automatic annotation (unreviewed entries).

Sub-pathway: L-homocysteine from S-adenosyl-L-homocysteine
Step 1 of 1: adenosylhomocysteinase (EC 3.13.2.1). Genes: ahcY (BJZ21_001037, A0A7Y9E4D0)
  S-adenosyl-L-homocysteine + H2O = L-homocysteine + adenosine [RHEA:21708]

Pathway: L-homocysteine biosynthesis (amino-acid biosynthesis) in Nocardioides panaciterrulae.
